# Methane metabolism - Actinotignum schaalii
KEGG pathway asg00680
Organism: Actinotignum schaalii (Prokaryotes > Bacteria > Actinomycetota > Actinotignum)
Genes are placed on KEGG's reference pathway by orthology. The organism may not use every step.
Class: Metabolism > Energy metabolism

Formaldehyde assimilation, ribulose monophosphate pathway (module M00345, partly present)
1. D-Ribulose 5-phosphate + Formaldehyde => D-arabino-Hex-3-ulose 6-phosphate. Reaction R05338. No gene is listed for this step.
2. D-arabino-Hex-3-ulose 6-phosphate => D-Fructose 6-phosphate. Reaction R05339. No gene is listed for this step.
3. D-Fructose 6-phosphate => D-Fructose 1,6-bisphosphate. ATP + D-Fructose 6-phosphate <=> ADP + D-Fructose 1,6-bisphosphate (R00756, EC 2.7.1.11). Catalysed by ATP-dependent phosphofructokinase / diphosphate-dependent phosphofructokinase: FB03_06760.
4. D-Fructose 1,6-bisphosphate <=> D-Glyceraldehyde 3-phosphate. D-Fructose 1,6-bisphosphate <=> Glycerone phosphate + D-Glyceraldehyde 3-phosphate (R01068, EC 4.1.2.13). Catalysed by fructose-bisphosphate aldolase, class II: FB03_05900.

Further reactions
2-Phospho-D-glycerate <=> Phosphoenolpyruvate. 2-Phospho-D-glycerate <=> Phosphoenolpyruvate + H2O (R00658, EC 4.2.1.11). Catalysed by enolase 1/2/3: eno (FB03_04550).
Phosphoenolpyruvate => Oxaloacetate. Orthophosphate + Oxaloacetate <=> H2O + Phosphoenolpyruvate + CO2 (R00345, EC 4.1.1.31). Catalysed by phosphoenolpyruvate carboxylase: FB03_02195.
Acetate <=> Acetyl phosphate. ATP + Acetate <=> ADP + Acetyl phosphate (R00315, EC 2.7.2.1). Catalysed by acetate kinase: FB03_03565.
Acetyl phosphate <=> Acetyl-CoA. Acetyl-CoA + Orthophosphate <=> CoA + Acetyl phosphate (R00230, EC 2.3.1.8). Catalysed by phosphate acetyltransferase: FB03_03560.
2-Phospho-D-glycerate <=> 3-Phospho-D-glycerate (R01518, EC 5.4.2.11). Catalysed by 2,3-bisphosphoglycerate-dependent phosphoglycerate mutase: gpmA (FB03_05120).
Formate => CO2. Formate + NAD+ <=> H+ + CO2 + NADH (R00519, EC 1.17.1.9). Catalysed by formate dehydrogenase: FB03_05785.
S-(Hydroxymethyl)glutathione => S-Formylglutathione. S-(Hydroxymethyl)glutathione + NAD+ <=> S-Formylglutathione + NADH + H+ (R06983, EC 1.1.1.284). Catalysed by S-(hydroxymethyl)glutathione dehydrogenase / alcohol dehydrogenase: FB03_03950.
